Chorismate biosynthesis in Denitrobacterium detoxificans

Class: Metabolic intermediate biosynthesis. Proteins placed by automatic annotation (unreviewed entries).

Sub-pathway: chorismate from D-erythrose 4-phosphate and phosphoenolpyruvate
Step 2 of 7: 3-dehydroquinate synthase (EC 4.2.3.4). Genes: aroB (SAMN02910314_01682, A0A172RXE1)
  7-phospho-2-dehydro-3-deoxy-D-arabino-heptonate = 3-dehydroquinate + phosphate [RHEA:21968]
Step 3 of 7: 3-dehydroquinate dehydratase (EC 4.2.1.10). Genes: aroD (SAMN02910314_01773, A0A172RWI5)
  3-dehydroquinate = 3-dehydroshikimate + H2O [RHEA:21096]
Step 4 of 7: shikimate dehydrogenase (NADP(+)) (EC 1.1.1.25). Genes: aroE (SAMN02910314_01772, A0A172RWH7)
  shikimate + NADP(+) = 3-dehydroshikimate + NADPH + H(+) [RHEA:17737]
Step 5 of 7: shikimate kinase (EC 2.7.1.71). Genes: aroK (SAMN02910314_01683, A0A172RXC6), aroK (SAMN02910314_00444, A0A172RZC1), aroK (SAMN02910314_00311, A0A172S0E7)
  shikimate + ATP = 3-phosphoshikimate + ADP + H(+) [RHEA:13121]
Step 6 of 7: 3-phosphoshikimate 1-carboxyvinyltransferase (EC 2.5.1.19). Genes: aroA (SAMN02910314_01587, A0A172RY70)
  3-phosphoshikimate + phosphoenolpyruvate = 5-O-(1-carboxyvinyl)-3-phosphoshikimate + phosphate [RHEA:21256]
Step 7 of 7: chorismate synthase (EC 4.2.3.5). Genes: aroC (SAMN02910314_01684, A0A172RXJ5)
  5-O-(1-carboxyvinyl)-3-phosphoshikimate = chorismate + phosphate [RHEA:21020]
